Glycerophospholipid metabolism in Extensimonas vulgaris

Class: Membrane lipid metabolism. Proteins placed by automatic annotation (unreviewed entries).

Member: glycerol-3-phosphate dehydrogenase [NAD(P)(+)] (EC 1.1.1.94); glycerol-3-phosphate dehydrogenase (NAD(+)) (EC 1.1.1.8). Genes: gpsA (DFR45_10735, A0A369AIL9)
  sn-glycerol 3-phosphate + NAD(+) = dihydroxyacetone phosphate + NADH + H(+) [RHEA:11092]
  sn-glycerol 3-phosphate + NADP(+) = dihydroxyacetone phosphate + NADPH + H(+) [RHEA:11096]
